Terpenoid biosynthesis in Fusarium pseudoanthophilum

Class: Secondary metabolite biosynthesis. Proteins placed by automatic annotation (unreviewed entries).

Member: 4-hydroxybenzoate polyprenyltransferase (EC 2.5.1.39). Genes: FPANT_3784 (A0A8H5PKA3)
  an all-trans-polyprenyl diphosphate + 4-hydroxybenzoate = a 4-hydroxy-3-(all-trans-polyprenyl)benzoate + diphosphate [RHEA:44504]
